One subsystem of 2795733.3 (emmamglass/ProbioticsAndWomensHealth), a genome-scale metabolic model of Qaidamihabitans albus: 8 reactions and 12 genes.
The model file names no subsystems; reactions are grouped by the subsystem or pathway that their identifiers have in BiGG, VMH, KEGG or MetaCyc, so a group may be only a fragment of its pathway.
Gene identifiers with a prefix, such as ldb:Ldb1573, appear to be sequence matches in KEGG and can belong to other species.

1. Undecaprenyl-diphosphate phosphohydrolase, EC 3.6.1.27
   Bactoprenyl diphosphate + H2O -> Undecaprenylphosphate + Phosphate + 2 H+  (cytosol)
   Genes: ldb:Ldb1573 or bif:N288_25945 or pmad:BAY61_15335 or pta:HPL003_15425

2. Udpmurac(Oyl-L-Ala-D-Gamma-Glu-L-Lys-D-Ala-D-Ala):Undecaprenyl-Phosphate Phospho-N-Acetylmuramoyl-Pentapeptide-Transferase, EC 2.7.8.13
   UDPMurAc(oyl-L-Ala-D-gamma-Glu-L-Lys-D-Ala-D-Ala) + Undecaprenylphosphate <-> MurAc(oyl-L-Ala-D-gamma-Glu-L-Lys-D-Ala-D-Ala)-diphospho- undecaprenol + UMP  (cytosol)
   Genes: pmad:BAY61_23330

3. Udp-N-Acetylmuramoyl-L-Alanyl-Gamma-D-Glutamyl-Meso-2,6-Diaminopimeloyl-D-Alanyl-D-Alanine:Undecaprenyl-Phosphate Phospho-N-Acetylmuramoyl-Pentapeptide-Transferase, EC 2.7.8.13
   Undecaprenylphosphate + UDP-N-acetylmuramoyl-L-alanyl-D-glutamyl-6-carboxy-L-lysyl-D-alanyl- D-alanine <-> UMP + Undecaprenyl-diphospho-N-acetylmuramoyl-L-alanyl-D-glutamyl-meso-2-6-diaminopimeloyl-D-alanyl-D-alanine  (cytosol)
   Genes: pmad:BAY61_23330

4. Udp-N-Acetyl-D-Glucosamine:Undecaprenyl-Diphospho-N-Acetylmuramoyl-L-Alanyl-Gamma-D-Glutamyl-Meso-2,6-Diaminopimeloyl-D-Alanyl-D-Alanine 4-Beta-N-Acetylglucosaminlytransferase, EC 2.4.1.227
   Undecaprenyl-diphospho-N-acetylmuramoyl-L-alanyl-D-glutamyl-meso-2-6-diaminopimeloyl-D-alanyl-D-alanine + UDP-N-acetylglucosamine <-> Undecaprenyl-diphospho-N-acetylmuramoyl--N-acetylglucosamine-L-ala-D-glu-meso-2-6-diaminopimeloyl-D-ala-D-ala + UDP  (cytosol)
   Genes: amyc:CU254_24610 or lxy:O159_16300

5. Udp-N-Acetyl-D-Glucosamine:N-Acetyl-Alpha-D-Muramyl(Oyl-L-Ala-Gamma-D-Glu-L-Lys-D-Ala-D-Ala)-Diphosphoundecaprenol 4-Beta-N-Acetylglucosaminlytransferase, EC 2.4.1.227
   MurAc(oyl-L-Ala-D-gamma-Glu-L-Lys-D-Ala-D-Ala)-diphospho- undecaprenol + UDP-N-acetylglucosamine <-> Undecaprenyl-diphospho-N-acetylmuramoyl-(N-acetylglucosamine)-L-alanyl-gamma-D-glutamyl-L-lysyl-D-alanyl-D-alanine + UDP  (cytosol)
   Genes: amyc:CU254_24610 or lxy:O159_16300

6. Udp-N-Acetylmuramoyl-L-Alanyl-D-Glutamyl-L-Lysine:Alanyl-D-Alanine Ligase (Adp-Forming), EC 6.3.2.10
   UDP-N-acetylmuramoyl-L-alanyl-D-glutamyl-L-lysine + ATP + Ala-Ala <-> UDP-N-acetylmuramoyl-L-alanyl-D-glutamyl-L-lysyl-D-alanyl-D-alanine + ADP + Phosphate + H+  (cytosol)
   Genes: slac:SKTS_14590 or dsf:UWK_01734 or pmad:BAY61_23335 or now:GBF35_15555 or hmo:HM1_1592

7. UDP-N-acetylmuramoyl-L-alanyl-D-glutamate:L-lysine ligase, EC 6.3.2.7
   ATP + L-Lysine + UDP-N-acetylmuramoyl-L-alanyl-D-glutamate -> UDP-N-acetylmuramoyl-L-alanyl-gamma-D-glutamyl-L-lysine + ADP + Phosphate + H+  (cytosol)

8. UDP-N-acetylmuramoyl-L-alanyl-D-glutamyl-L-lysine:alanyl-D-alanine, EC 6.3.2.10
   ATP + Ala-Ala + UDP-N-acetylmuramoyl-L-alanyl-gamma-D-glutamyl-L-lysine -> UDPMurAc(oyl-L-Ala-D-gamma-Glu-L-Lys-D-Ala-D-Ala) + ADP + Phosphate + H+  (cytosol)

Genes: ldb:Ldb1573, bif:N288_25945, pmad:BAY61_15335, pta:HPL003_15425, amyc:CU254_24610, lxy:O159_16300, slac:SKTS_14590, dsf:UWK_01734, pmad:BAY61_23335, now:GBF35_15555, hmo:HM1_1592, pmad:BAY61_23330

Subsystem: Peptidoglycan biosynthesis